Pathway: Arginine and proline metabolism - Bos mutus (wild yak)
KEGG pathway bom00330
Organism: Bos mutus (wild yak) (Eukaryotes > Animals > Mammals > Artiodactyla)
Derived from the reference map by orthology, which does not show that the pathway is active here.
Class: Metabolism > Amino acid metabolism

Proline metabolism (module M00972, complete in this genome):
1) L-Ornithine <=> L-Glutamate 5-semialdehyde. L-Ornithine + 2-Oxoglutarate <=> L-Glutamate 5-semialdehyde + L-Glutamate (R00667, EC 2.6.1.13). Catalysed by ornithine--oxo-acid transaminase: OAT (102267993).
2) L-Glutamate 5-semialdehyde <=> (S)-1-Pyrroline-5-carboxylate. L-Glutamate 5-semialdehyde <=> (S)-1-Pyrroline-5-carboxylate + H2O (R03314). Non-enzymatic.
3) (S)-1-Pyrroline-5-carboxylate <=> L-Proline. L-Proline + NAD+ <=> (S)-1-Pyrroline-5-carboxylate + NADH + H+ (R01248, EC 1.5.1.2). Catalysed by pyrroline-5-carboxylate reductase: PYCR3 (102265196), PYCR2 (102272499), PYCR1 (102280526). Alternatively: L-Proline + NADP+ <=> (S)-1-Pyrroline-5-carboxylate + NADPH + H+ (R01251, EC 1.5.1.2). Catalysed by pyrroline-5-carboxylate reductase: PYCR3, PYCR2, PYCR1.
4) L-Proline => (S)-1-Pyrroline-5-carboxylate. L-Proline + Quinone <=> (S)-1-Pyrroline-5-carboxylate + Hydroquinone (R01253, EC 1.5.5.2). Catalysed by proline dehydrogenase: PRODH (102269666).

Creatine pathway (module M00047, complete in this genome):
1) L-Arginine <=> Guanidinoacetate. L-Arginine + Glycine <=> L-Ornithine + Guanidinoacetate (R00565, EC 2.1.4.1). Catalysed by glycine amidinotransferase: GATM (102274253).
2) Guanidinoacetate => Creatine. S-Adenosyl-L-methionine + Guanidinoacetate <=> S-Adenosyl-L-homocysteine + Creatine (R01883, EC 2.1.1.2). Catalysed by guanidinoacetate N-methyltransferase: GAMT (102277266).
3) Creatine => Phosphocreatine. ATP + Creatine <=> ADP + Phosphocreatine (R01881, EC 2.7.3.2). Catalysed by creatine kinase: CKB (102269114), CKMT2 (102273174), CKMT1A (102281409); creatine kinase M-type: CKM (102279185).
4) Phosphocreatine => Creatinine. Phosphocreatine <=> Creatinine + Orthophosphate (R07420). Non-enzymatic.

Proline biosynthesis, glutamate => proline (module M00015, complete in this genome):
1) L-Glutamate => L-Glutamyl 5-phosphate. ATP + L-Glutamate <=> ADP + L-Glutamyl 5-phosphate (R00239, EC 2.7.2.11). Catalysed by delta-1-pyrroline-5-carboxylate synthetase: ALDH18A1 (102269374).
2) L-Glutamyl 5-phosphate => L-Glutamate 5-semialdehyde. L-Glutamate 5-semialdehyde + Orthophosphate + NADP+ <=> L-Glutamyl 5-phosphate + NADPH + H+ (R03313, EC 1.2.1.41). Catalysed by delta-1-pyrroline-5-carboxylate synthetase: ALDH18A1.
3) L-Glutamate 5-semialdehyde <=> (S)-1-Pyrroline-5-carboxylate. L-Glutamate 5-semialdehyde <=> (S)-1-Pyrroline-5-carboxylate + H2O (R03314). Non-enzymatic.
4) (S)-1-Pyrroline-5-carboxylate <=> L-Proline. Reaction R01251 (PYCR3, PYCR2, PYCR1), as in step 3 of module M00972.

Polyamine biosynthesis, arginine => ornithine => putrescine (module M00134, complete in this genome):
1) L-Arginine => L-Ornithine. L-Arginine + H2O <=> L-Ornithine + Urea (R00551, EC 3.5.3.1). Catalysed by arginase: ARG1 (102267551), ARG2 (102286322).
2) L-Ornithine => Putrescine. L-Ornithine <=> Putrescine + CO2 (R00670, EC 4.1.1.17). Catalysed by ornithine decarboxylase: 102273833, ODC1 (102276634).

GABA biosynthesis, eukaryotes, putrescine => GABA (module M00135, complete in this genome):
1) Putrescine => N-Acetylputrescine. Reaction R01156. No gene is listed for this step.
2) N-Acetylputrescine => N4-Acetylaminobutanal. N-Acetylputrescine + H2O + Oxygen <=> N4-Acetylaminobutanal + Ammonia + Hydrogen peroxide (R04025, EC 1.4.3.4). Catalysed by monoamine oxidase: MAOA (102278212), MAOB (102278499).
3) N4-Acetylaminobutanal => 4-Acetamidobutanoate. N4-Acetylaminobutanal + NAD+ + H2O <=> 4-Acetamidobutanoate + NADH + H+ (R05050, EC 1.2.1.3). Catalysed by aldehyde dehydrogenase (NAD+): ALDH3A2 (102269686), ALDH2 (102272969), ALDH1B1 (102286420); aldehyde dehydrogenase family 9 member A1: ALDH9A1 (102268762); aldehyde dehydrogenase family 7 member A1: ALDH7A1 (102285292).
4) 4-Acetamidobutanoate => 4-Aminobutanoate. Reaction R01987. No gene is listed for this step.

Polyamine biosynthesis, arginine => agmatine => putrescine => spermidine (module M00133, partly present):
1) L-Arginine => Agmatine. L-Arginine <=> Agmatine + CO2 (R00566, EC 4.1.1.19). Catalysed by arginine decarboxylase: AZIN2 (102272036).
2) Agmatine => Putrescine. Reaction R01157. No gene is listed for this step.
3) New starting compound: S-Adenosyl-L-methionine => S-Adenosylmethioninamine. S-Adenosyl-L-methionine + H+ <=> S-Adenosylmethioninamine + CO2 (R00178, EC 4.1.1.50). Catalysed by S-adenosylmethionine decarboxylase: AMD1 (102286724).
4) S-Adenosylmethioninamine + Putrescine => Spermidine. S-Adenosylmethioninamine + Putrescine <=> 5'-Methylthioadenosine + Spermidine (R01920, EC 2.5.1.16). Catalysed by spermidine synthase: SRM (102280882).

Further reactions:
L-Glutamate 5-semialdehyde => L-Glutamate. L-Glutamate 5-semialdehyde + NADP+ + H2O <=> L-Glutamate + NADPH + H+ (R13148, EC 1.2.1.88). Catalysed by 1-pyrroline-5-carboxylate dehydrogenase: ALDH4A1 (102266427).
L-Arginine => N(omega)-Hydroxyarginine. L-Arginine + Oxygen + NADPH + H+ <=> N(omega)-Hydroxyarginine + NADP+ + H2O (R00558, EC 1.14.13.39). Catalysed by nitric-oxide synthase, brain: NOS1 (102280537); nitric-oxide synthase, inducible: NOS2 (102265893); nitric-oxide synthase, endothelial: NOS3 (102267556).
N(omega)-Hydroxyarginine => Nitric oxide. NADPH + 2 N(omega)-Hydroxyarginine + 2 Oxygen + H+ <=> NADP+ + 2 Nitric oxide + 2 L-Citrulline + 2 H2O (R00111, EC 1.14.13.39). Catalysed by nitric-oxide synthase, brain: NOS1; nitric-oxide synthase, inducible: NOS2; nitric-oxide synthase, endothelial: NOS3.
4-Guanidinobutanoate <=> 4-Aminobutanoate. 4-Guanidinobutanoate + H2O <=> 4-Aminobutanoate + Urea (R01990, EC 3.5.3.7). Catalysed by taurocyamine/4-guanidinobutanoate/3-guanidinopropanoate hydrolase: AGMAT (102279516).
4-Aminobutanoate => 4-Guanidinobutanoate. L-Arginine + 4-Aminobutanoate <=> L-Ornithine + 4-Guanidinobutanoate (R01989, EC 2.1.4.1). Catalysed by glycine amidinotransferase: GATM.
4-Aminobutanoate <=> Homocarnosine. ATP + L-Histidine + 4-Aminobutanoate <=> ADP + Orthophosphate + Homocarnosine (R01991, EC 6.3.2.11). Catalysed by carnosine synthase: CARNS1 (102288119).
4-Aminobutanoate => Homocarnosine. Homocarnosine + H2O <=> 4-Aminobutanoate + L-Histidine (R01992, EC 3.4.13.18, 3.4.13.20). Catalysed by beta-Ala-His dipeptidase: CNDP1 (102267168); cytosolic nonspecific dipeptidase: CNDP2 (102267439).
Putrescine => 4-Aminobutyraldehyde. Putrescine + Oxygen + H2O <=> 4-Aminobutyraldehyde + Ammonia + Hydrogen peroxide (R01151, EC 1.4.3.22). Catalysed by diamine oxidase: AOC1 (102275498).
4-Aminobutyraldehyde => 4-Aminobutanoate. 4-Aminobutyraldehyde + NADP+ + H2O <=> 4-Aminobutanoate + NADPH + H+ (R01986, EC 1.2.1.3). Catalysed by aldehyde dehydrogenase (NAD+): ALDH3A2, ALDH2, ALDH1B1; aldehyde dehydrogenase family 9 member A1: ALDH9A1; aldehyde dehydrogenase family 7 member A1: ALDH7A1.
4-Aminobutyraldehyde => 4-Aminobutanoate. 4-Aminobutyraldehyde + NAD+ + H2O <=> 4-Aminobutanoate + NADH + H+ (R02549, EC 1.2.1.3). Catalysed by aldehyde dehydrogenase (NAD+): ALDH3A2, ALDH2, ALDH1B1; aldehyde dehydrogenase family 9 member A1: ALDH9A1; aldehyde dehydrogenase family 7 member A1: ALDH7A1.
Putrescine => N-Acetylputrescine. Acetyl-CoA + Putrescine <=> CoA + N-Acetylputrescine (R01154, EC 2.3.1.57). Catalysed by diamine N-acetyltransferase: SAT2 (102271146), SAT1 (102277336).
S-Adenosylmethioninamine + Spermidine => Spermine. S-Adenosylmethioninamine + Spermidine <=> 5'-Methylthioadenosine + Spermine (R02869, EC 2.5.1.22). Catalysed by spermine synthase: 102270205, SMS (102283485).
Spermine => Spermidine. Spermine + Oxygen + H2O <=> Spermidine + 3-Aminopropanal + Hydrogen peroxide (R09076, EC 1.5.3.16). Catalysed by spermine oxidase: SMOX (102278225).
L-Glutamate 5-semialdehyde => L-Glutamate. L-Glutamate 5-semialdehyde + NAD+ + H2O <=> L-Glutamate + NADH + H+ (R00245, EC 1.2.1.88). Catalysed by 1-pyrroline-5-carboxylate dehydrogenase: ALDH4A1.
(S)-1-Pyrroline-5-carboxylate => L-Glutamate. (S)-1-Pyrroline-5-carboxylate + NAD+ + 2 H2O <=> L-Glutamate + NADH + H+ (R00707, EC 1.2.1.88). Catalysed by 1-pyrroline-5-carboxylate dehydrogenase: ALDH4A1.
L-Proline => Hydroxyproline. L-Proline + 2-Oxoglutarate + Oxygen <=> Hydroxyproline + Succinate + CO2 (R01252, EC 1.14.11.2). Catalysed by prolyl 4-hydroxylase: P4HA1 (102274070), P4HA2 (102274248), P4HA3 (102280992).
Hydroxyproline => L-1-Pyrroline-3-hydroxy-5-carboxylate. Hydroxyproline + Quinone <=> L-1-Pyrroline-3-hydroxy-5-carboxylate + Hydroquinone (R03295, EC 1.5.5.3). Catalysed by hydroxyproline dehydrogenase: PRODH2 (102278759).
L-1-Pyrroline-3-hydroxy-5-carboxylate => Hydroxyproline. Hydroxyproline + NAD+ <=> L-1-Pyrroline-3-hydroxy-5-carboxylate + NADH + H+ (R03291, EC 1.5.1.2). Catalysed by pyrroline-5-carboxylate reductase: PYCR3, PYCR2, PYCR1.
L-1-Pyrroline-3-hydroxy-5-carboxylate => Hydroxyproline. Hydroxyproline + NADP+ <=> L-1-Pyrroline-3-hydroxy-5-carboxylate + NADPH + H+ (R03293, EC 1.5.1.2). Catalysed by pyrroline-5-carboxylate reductase: PYCR3, PYCR2, PYCR1.
L-4-Hydroxyglutamate semialdehyde => L-erythro-4-Hydroxyglutamate. L-erythro-4-Hydroxyglutamate + NADH + H+ <=> L-4-Hydroxyglutamate semialdehyde + NAD+ + H2O (R05051, EC 1.2.1.88). Catalysed by 1-pyrroline-5-carboxylate dehydrogenase: ALDH4A1.
L-erythro-4-Hydroxyglutamate => (4R)-4-Hydroxy-2-oxoglutarate. L-erythro-4-Hydroxyglutamate + 2-Oxoglutarate <=> (4R)-4-Hydroxy-2-oxoglutarate + L-Glutamate (R05052, EC 2.6.1.1). Catalysed by aspartate aminotransferase, cytoplasmic: GOT1L1 (102278649), GOT1 (102284586); aspartate aminotransferase, mitochondrial: GOT2 (102268550).
(4R)-4-Hydroxy-2-oxoglutarate => Glyoxylate + Pyruvate. (4R)-4-Hydroxy-2-oxoglutarate <=> Pyruvate + Glyoxylate (R00471, EC 4.1.3.16). Catalysed by 4-hydroxy-2-oxoglutarate aldolase: HOGA1 (102265621).
L-1-Pyrroline-3-hydroxy-5-carboxylate => L-erythro-4-Hydroxyglutamate. L-1-Pyrroline-3-hydroxy-5-carboxylate + NAD+ + 2 H2O <=> L-erythro-4-Hydroxyglutamate + NADH + H+ (R04444, EC 1.2.1.88). Catalysed by 1-pyrroline-5-carboxylate dehydrogenase: ALDH4A1.
L-1-Pyrroline-3-hydroxy-5-carboxylate => L-erythro-4-Hydroxyglutamate. L-1-Pyrroline-3-hydroxy-5-carboxylate + NADP+ + 2 H2O <=> L-erythro-4-Hydroxyglutamate + NADPH + H+ (R04445, EC 1.2.1.88). Catalysed by 1-pyrroline-5-carboxylate dehydrogenase: ALDH4A1.
D-Proline => 1-Pyrroline-2-carboxylate. D-Proline + Oxygen <=> 1-Pyrroline-2-carboxylate + Hydrogen peroxide (R02894, EC 1.4.3.3). Catalysed by D-amino-acid oxidase: DAO (102288350).
Peptide => L-Proline. Peptide + H2O <=> L-Proline + Peptide (R00135, EC 3.4.11.5). Catalysed by cytosol aminopeptidase: LAP3 (102287183).
trans-3-Hydroxy-L-proline => 1-Pyrroline-2-carboxylate. trans-3-Hydroxy-L-proline <=> 1-Pyrroline-2-carboxylate + H2O (R04374, EC 4.2.1.77). Catalysed by trans-L-3-hydroxyproline dehydratase: L3HYPDH (102267712).

Modules complete in this genome:
Polyamine biosynthesis, arginine => ornithine => putrescine (M00134)
GABA biosynthesis, eukaryotes, putrescine => GABA (M00135)
Creatine pathway (M00047)
Proline biosynthesis, glutamate => proline (M00015)
Proline degradation, proline => glutamate (M00970)
Proline metabolism (M00972)
